(R)-pantothenate biosynthesis in Helicobacter valdiviensis

Class: Cofactor biosynthesis. Proteins placed by automatic annotation (unreviewed entries).

Sub-pathway: (R)-pantoate from 3-methyl-2-oxobutanoate
Step 1 of 2: 3-methyl-2-oxobutanoate hydroxymethyltransferase (EC 2.1.2.11). Genes: panB (B6S12_01055, A0A2W6PQA9)
  (6R)-5,10-methylene-5,6,7,8-tetrahydrofolate + 3-methyl-2-oxobutanoate + H2O = 2-dehydropantoate + (6S)-5,6,7,8-tetrahydrofolate [RHEA:11824]

Sub-pathway: beta-alanine from L-aspartate
Step 1 of 1: aspartate 1-decarboxylase (EC 4.1.1.11). Genes: panD (B6S12_06680, A0A2W6NG30)
  L-aspartate + H(+) = beta-alanine + CO2 [RHEA:19497]

Sub-pathway: (R)-pantothenate from (R)-pantoate and beta-alanine
Step 1 of 1: pantoate--beta-alanine ligase (AMP-forming) (EC 6.3.2.1). Genes: panC (B6S12_08250, A0A2W6NF43)
  (R)-pantoate + beta-alanine + ATP = (R)-pantothenate + AMP + diphosphate + H(+) [RHEA:10912]
